Insulin signaling
Organism: Mus musculus. WikiPathways WP481.
This pathway was inferred from Homo sapiens pathway WP481.gpml (WP481_r142104) with a 99.0% conversion rate.
Classified as: insulin signaling pathway

Insulin signaling influences energy metabolism as well as growth. The presence of insulin signals the fed state, and this signal is passed via the AKT branch, which leads to the uptake of glucose from the blood. Other branches of the signal cascade lead to cell growth and differentiation.

Proteins on this pathway have targeted assays available via the CPTAC Assay Portal

Steps of the pathway (the order is not curated; it follows the arrows of the diagram):
1. Igf1r -> Insulin receptor substrates (Shc3, Irs1, Irs2, Shc1, Irs4, SHC2, Gab1)
2. Insulin receptor substrates (Shc3, Irs1, Irs2, Shc1, Irs4, SHC2, Gab1) -> Ras-MAPK signaling (Rac1, Grb2, Sos1, Rac2, Rrad, Grb14, Sos2, Raf1, Hras, Grb10)
3. Insulin receptor substrates (Shc3, Irs1, Irs2, Shc1, Irs4, SHC2, Gab1) -> Irs1:Pik3ca complex
4. Ras-MAPK signaling (Rac1, Grb2, Sos1, Rac2, Rrad, Grb14, Sos2, Raf1, Hras, Grb10) -> MEK/MAP kinases (Mink1, Map4k4, Map3k2, Mapk12, Map3k5, Mapk10, Map3k3, Map4k1, Mapk3, Gm49320 (Map2k7), Mapk13, Map3k1, Map4k3, Map2k6, Map3k8, Map3k12, Map2k4, Mapk7, Mapk14, Map3k11, Map3k7, Mapk11, Mapk9, Mapk6, Map3k13, Map2k3, Mapk4, Map4k2, Map2k5, Map3k10, Mapk1, Map2k1, Map3k6, Map3k4, Map3k9, Map4k5, Map2k2, Mapk8, Map3k14)
5. MEK/MAP kinases (Mink1, Map4k4, Map3k2, Mapk12, Map3k5, Mapk10, Map3k3, Map4k1, Mapk3, Gm49320 (Map2k7), Mapk13, Map3k1, Map4k3, Map2k6, Map3k8, Map3k12, Map2k4, Mapk7, Mapk14, Map3k11, Map3k7, Mapk11, Mapk9, Mapk6, Map3k13, Map2k3, Mapk4, Map4k2, Map2k5, Map3k10, Mapk1, Map2k1, Map3k6, Map3k4, Map3k9, Map4k5, Map2k2, Mapk8, Map3k14) -> Cell growth differentiation
6. MEK/MAP kinases (Mink1, Map4k4, Map3k2, Mapk12, Map3k5, Mapk10, Map3k3, Map4k1, Mapk3, Gm49320 (Map2k7), Mapk13, Map3k1, Map4k3, Map2k6, Map3k8, Map3k12, Map2k4, Mapk7, Mapk14, Map3k11, Map3k7, Mapk11, Mapk9, Mapk6, Map3k13, Map2k3, Mapk4, Map4k2, Map2k5, Map3k10, Mapk1, Map2k1, Map3k6, Map3k4, Map3k9, Map4k5, Map2k2, Mapk8, Map3k14) -> p90 Rsk kinases (Rps6ka4, Rps6ka3, Rps6ka6, Rps6ka5, Rps6ka1, Rps6ka2 (Gm1604b))
7. Irs1:Pik3ca complex -> PDK/Akt signaling (Gsk3b, Akt2, Akt1, Sgk3, Sgk1, Gsk3a, Pdpk1, Sgk2)
8. PDK/Akt signaling (Gsk3b, Akt2, Akt1, Sgk3, Sgk1, Gsk3a, Pdpk1, Sgk2) -| Tor signaling (Tsc2, Tsc1)
9. PDK/Akt signaling (Gsk3b, Akt2, Akt1, Sgk3, Sgk1, Gsk3a, Pdpk1, Sgk2) -> Vesicular trafficking (Stxbp2, Cyth3, Kif5b, Ehd2, Arf6, Rab4a, Cap1, Stxbp1, Crk, Stxbp4, Tbc1d4, Sh2b2, Ehd1, Arhgap33, Stx4a, Snap25, Rhoq, Snap23, Cblb, Stxbp3, Cbl, Flot2, Cblc, Myo1c, Rhoj, Sorbs1, Arf1, Rapgef1, Vamp2, Flot1, Kif3a)
10. PDK/Akt signaling (Gsk3b, Akt2, Akt1, Sgk3, Sgk1, Gsk3a, Pdpk1, Sgk2) -> Transcriptional regulators & immediate early genes (Srf, Elk1, Foxo1, Fos, Jun, Foxo3, Egr1)
11. Tor signaling (Tsc2, Tsc1) -| Rheb
12. Rheb -> Mtor
13. Mtor -| Insulin receptor substrates (Shc3, Irs1, Irs2, Shc1, Irs4, SHC2, Gab1)
14. Mtor -> p70 S6 kinases (Rps6kb2, Rps6kb1)
15. Mtor -> Translation regulation (Eif4ebp1, Eif4e)
16. Vesicular trafficking (Stxbp2, Cyth3, Kif5b, Ehd2, Arf6, Rab4a, Cap1, Stxbp1, Crk, Stxbp4, Tbc1d4, Sh2b2, Ehd1, Arhgap33, Stx4a, Snap25, Rhoq, Snap23, Cblb, Stxbp3, Cbl, Flot2, Cblc, Myo1c, Rhoj, Sorbs1, Arf1, Rapgef1, Vamp2, Flot1, Kif3a) -> Slc2a4
17. PI 3-kinase isoforms (Pik3cd, Pik3c3, Pik3r3, Pik3r1, Pik3c2g, Pik3r2, Pik3cg, Pik3cb, Pik3r4, Pik3c2a, Pik3ca) -> Irs1:Pik3ca complex
18. Reg2 -> Insr
19. Insr -> Insulin receptor substrates (Shc3, Irs1, Irs2, Shc1, Irs4, SHC2, Gab1)

Also drawn, without a connecting line: Metabolic regulation (Gyg (Gyg1), Pfkm, Gys1, Pfkl, Gys2, Ppp1r3a, Lipe); Modulators of insulin action (Ptprf, Ikbkb, Socs3, Prkch, Prkcd, Pten, Trib3, Xbp1, Prkcb, Enpp1, Prkcz, Prkcq, Prkaa2, Ptpn1, Mapk8, Inppl1, Inpp4a, Ptpn11, Socs1, Prkci, Prkaa1, Prkca); Slc2a1

Gene products (160): Stxbp2, Pik3cd, Pik3c3, Cyth3, Ptprf, Rac1, Gsk3b, Reg2, Mink1, Grb2, Shc3, Irs1, Slc2a1, Rps6ka4, Ikbkb, Map4k4, Socs3, Prkch, Kif5b, Ehd2, Arf6, Gyg1, Akt2, Srf, Map3k2, Rab4a, Prkcd, Akt1, Cap1, Rheb, Pfkm, Stxbp1, Pik3r3, Mapk12, Pik3r1, Map3k5, Irs2, Pik3c2g, Pik3r2, Mapk10, Map3k3, Map4k1, Mapk3, Rps6ka3, Pten, Elk1, Shc1, Crk, Trib3, Stxbp4, Rps6ka6, Insr, Xbp1, Foxo1, Eif4ebp1, Tbc1d4, Prkcb, Map2k7, Rps6kb2, Sos1, Rac2, Fos, Pik3cg, Rrad, Pik3ca, Irs4, Sgk3, Sh2b2, Mapk13, Gys1, Tsc2, Pik3cb, Ehd1, Map3k1, Map4k3, Enpp1, Map2k6, Arhgap33, Slc2a4, Map3k8, Pfkl, Tsc1, Map3k12, Rps6ka5, Stx4a, Igf1r, Prkcz, Snap25, Map2k4, Grb14, Prkcq, Rps6ka1, Mapk7, Gm1604b, Mapk14, Rps6kb1, Rhoq, Map3k11, Prkaa2, Snap23, Ptpn1, Mapk8, Inppl1, Cblb, Map3k7, Stxbp3, Inpp4a, Sgk1, Cbl, Pik3r4, Mapk11, Mapk9, Ptpn11, Gys2, Jun, Socs1, Mapk6, Eif4e, Shc2, Flot2, Cblc, Myo1c, Gab1, Rhoj, Gsk3a, Prkci, Prkaa1, Sorbs1, Sos2, Map3k13, Ppp1r3a, Raf1, Arf1, Mtor, Prkca, Lipe, Map2k3, Mapk4, Map4k2, Pdpk1, Hras, Rapgef1, Foxo3, Map2k5, Grb10, Egr1, Map3k10, Vamp2, Pik3c2a, Mapk1, Flot1, Map2k1, Map3k6, Sgk2, Map3k4, Map3k9, Kif3a, Map4k5, Map2k2, Map3k14

Diagram labels: Glucose transport
Literature for components:
- Reg2: PMID 11282018
References:
- Saltiel AR et al. (2001) Insulin signalling and the regulation of glucose and lipid metabolism. Nature. PMID 11742412
- Quon MJ et al. (1991) A mathematical model and computer simulation study of insulin sensitive glucose transporter regulation. J Theor Biol. PMID 1890850
- Bevan P (2001) Insulin signalling. J Cell Sci. PMID 11282018